Glutathione metabolism - Halophilic archaeon
KEGG pathway hah00480
Organism: Halophilic archaeon (Prokaryotes > Archaea > Methanobacteriota > unclassified Halobacteriales)
Derived from the reference map by orthology, which does not show that the pathway is active here.
Class: Metabolism > Metabolism of other amino acids

## Reactions
L-Glutamate => gamma-L-Glutamyl-L-cysteine. ATP + L-Glutamate + L-Cysteine <=> ADP + Orthophosphate + gamma-L-Glutamyl-L-cysteine (R00894, EC 6.3.2.2). Catalysed by glutamate---cysteine ligase / carboxylate-amine ligase: Halar_2495.
Glutathione => Cys-Gly + L-Glutamate. Glutathione + H2O <=> Cys-Gly + L-Glutamate (R00494, EC 3.4.19.13). Catalysed by gamma-glutamyltranspeptidase / glutathione hydrolase: Halar_2017.
Glutathione + L-Amino acid => (5-L-Glutamyl)-L-amino acid + Cys-Gly. Glutathione + L-Amino acid <=> Cys-Gly + (5-L-Glutamyl)-L-amino acid (R01262, EC 2.3.2.2). Catalysed by gamma-glutamyltranspeptidase / glutathione hydrolase: Halar_2017.
R-S-Glutathione => R-S-Cysteinylglycine + L-Glutamate. R-S-Glutathione + H2O <=> R-S-Cysteinylglycine + L-Glutamate (R03916, EC 2.3.2.2). Catalysed by gamma-glutamyltranspeptidase / glutathione hydrolase: Halar_2017.
NADP+ => NADPH. Isocitrate + NADP+ <=> 2-Oxoglutarate + CO2 + NADPH + H+ (R00267, EC 1.1.1.42). Catalysed by isocitrate dehydrogenase: Halar_2872, Halar_3418.
NADP+ => NADPH. 6-Phospho-D-gluconate + NADP+ <=> D-Ribulose 5-phosphate + CO2 + NADPH + H+ (R01528, EC 1.1.1.44). Catalysed by 6-phosphogluconate dehydrogenase: Halar_2274.
Bis-gamma-glutamylcystine => gamma-L-Glutamyl-L-cysteine. 2 gamma-L-Glutamyl-L-cysteine + NADP+ <=> Bis-gamma-glutamylcystine + NADPH + H+ (R02742, EC 1.8.1.13). Catalysed by bis-gamma-glutamylcystine reductase: Halar_1022.
